Organism: Sesamum indicum

Inferred computationally, by protein orthology, from the curated rice pathway; names of forms and residue numbers follow that pathway's proteins.

Steps in order:

(1) threonine ammonia-lyase
Equation: L-Thr -> 2OBUTA + NH3
Compartment: cytosol
Catalysed by: SIN_1012946, threonine deaminase activity (EC 4.3.1.19)
Where:
  L-Thr = L-threonine zwitterion
  2OBUTA = 2-oxobutanoate
Leads to: step 2

(2) acetolactate synthase
Equation: 2OBUTA + PYR -> 2-aceto-2-hydroxy-butyrate + CO2
Compartment: cytosol
Catalysed by: acetolactate synthase, acetolactate synthase activity (EC 2.2.1.6)
Where:
  PYR = pyruvate
  2-aceto-2-hydroxy-butyrate = (S)-2-acetyl-2-hydroxybutanoic acid
  acetolactate synthase = any of SIN_1009328, Homologues of ACT domain containing protein (LOC_OS02G39570.1), Homologues of Indole-3-pyruvic acid decarboxylase (LOC_OS07G49250.1), Homologues of CBS domain containing membrane protein (LOC_OS03G52690.1), Homologues of tartronate-semialdehyde synthase
  Homologues of ACT domain containing protein (LOC_OS02G39570.1) = any of SIN_1009328, LOC105167154
  Homologues of Indole-3-pyruvic acid decarboxylase (LOC_OS07G49250.1) = any of LOC105174592, LOC105174135, LOC105157189
  Homologues of CBS domain containing membrane protein (LOC_OS03G52690.1) = any of LOC105170486, LOC105163809
  Homologues of tartronate-semialdehyde synthase = any of LOC105174135, LOC105174592, LOC105157189
Leads to: step 3

(3) ketol-acid reductoisomerase
Equation: 2-aceto-2-hydroxy-butyrate + NADPH + H+ -> 2,3-dihydroxy-3-methylvalerate + NADP+
Compartment: cytosol
Catalysed by: SIN_1016769, ketol-acid reductoisomerase activity (EC 1.1.1.86)
Where:
  2,3-dihydroxy-3-methylvalerate = (2R,3R)-2,3-dihydroxy-3-methylpentanoic acid
Leads to: step 4

(4) dihydroxy-acid dehydratase
Equation: 2,3-dihydroxy-3-methylvalerate -> 2-keto-3-methyl-valerate + H2O
Compartment: cytosol
Catalysed by: SIN_1015354, dihydroxy-acid dehydratase activity (EC 4.2.1.9)
Where:
  2-keto-3-methyl-valerate = (S)-3-methyl-2-oxovaleric acid
Leads to: step 5

(5) branched-chain amino acid aminotransferase
Equation: 2-keto-3-methyl-valerate + L-Glu -> L-Ile + 2OG
Compartment: cytosol
Catalysed by: Homologues of cytokinin-O-glucosyltransferase 2 (LOC_OS04G25800.1), branched-chain-amino-acid:2-oxoglutarate transaminase activity (EC 2.6.1.42)
Where:
  L-Glu = L-glutamate(1-)
  L-Ile = L-isoleucine zwitterion
  2OG = 2-oxoglutarate(2-)
  Homologues of cytokinin-O-glucosyltransferase 2 (LOC_OS04G25800.1) = any of LOC105161322, LOC105155643

Members (12): LOC105155643, LOC105157189, LOC105161322, LOC105163809, LOC105167154, LOC105170486, LOC105174135, LOC105174592, SIN_1009328, SIN_1012946, SIN_1015354, SIN_1016769

These steps make up the pathway: Isoleucine biosynthesis from threonine
Plant Reactome R-SIN-1119460; GO: L-isoleucine biosynthetic process (GO:1901705)

Part of: Amino acid biosynthesis